Phosphatidylcholine biosynthesis in Spizella passerina

Class: Phospholipid metabolism. Proteins placed by automatic annotation (unreviewed entries).

Sub-pathway: phosphatidylcholine from phosphocholine
Step 1 of 2: choline-phosphate cytidylyltransferase (EC 2.7.7.15). Genes: Pcyt1a (SPIPAS_R03805, A0A852JMW8), Pcyt1b (SPIPAS_R03000, A0A852JZM6)
  phosphocholine + CTP + H(+) = CDP-choline + diphosphate [RHEA:18997]
